A KEGG organism pathway
Organism: Qipengyuania citrea (Prokaryotes > Bacteria > Alphaproteobacteria > Qipengyuania)
Projected from a reference pathway through KEGG orthologs, so not all of it need apply to this organism.

Reaction sequence 1
Step 1: L-Glutamate => L-Glutamyl 5-phosphate. ATP + L-Glutamate <=> ADP + L-Glutamyl 5-phosphate (R00239, EC 2.7.2.11). Catalysed by glutamate 5-kinase: proB (NCF85_07160), proB (NCF85_09865).
Step 2: L-Glutamyl 5-phosphate => L-Glutamate 5-semialdehyde. L-Glutamate 5-semialdehyde + Orthophosphate + NADP+ <=> L-Glutamyl 5-phosphate + NADPH + H+ (R03313, EC 1.2.1.41). Catalysed by glutamate-5-semialdehyde dehydrogenase: NCF85_07170.
Step 3: L-Glutamate 5-semialdehyde <=> (S)-1-Pyrroline-5-carboxylate. L-Glutamate 5-semialdehyde <=> (S)-1-Pyrroline-5-carboxylate + H2O (R03314). Non-enzymatic.
Step 4: (S)-1-Pyrroline-5-carboxylate <=> L-Proline. L-Proline + NADP+ <=> (S)-1-Pyrroline-5-carboxylate + NADPH + H+ (R01251, EC 1.5.1.2). Catalysed by pyrroline-5-carboxylate reductase: NCF85_07165.

Reaction sequence 2
Step 1: L-Proline => (S)-1-Pyrroline-5-carboxylate. L-Proline + Quinone <=> (S)-1-Pyrroline-5-carboxylate + Hydroquinone (R01253, EC 1.5.5.2). Catalysed by RHH-type transcriptional regulator, proline utilization regulon repressor / proline dehydrogenase / delta 1-pyrroline-5-carboxylate dehydrogenase: putA (NCF85_00115).
Step 2: (S)-1-Pyrroline-5-carboxylate <=> L-Glutamate 5-semialdehyde. L-Glutamate 5-semialdehyde <=> (S)-1-Pyrroline-5-carboxylate + H2O (R03314). Non-enzymatic.
Step 3: L-Glutamate 5-semialdehyde => L-Glutamate. L-Glutamate 5-semialdehyde + NADP+ + H2O <=> L-Glutamate + NADPH + H+ (R13148, EC 1.2.1.88). Catalysed by RHH-type transcriptional regulator, proline utilization regulon repressor / proline dehydrogenase / delta 1-pyrroline-5-carboxylate dehydrogenase: putA.

Reaction sequence 3 (genes listed for only part of it)
Step 1: L-Arginine => N2-Succinyl-L-arginine. Succinyl-CoA + L-Arginine <=> CoA + N2-Succinyl-L-arginine (R00832, EC 2.3.1.109). Catalysed by arginine N-succinyltransferase: NCF85_09565.
Step 2: N2-Succinyl-L-arginine => N2-Succinyl-L-ornithine. N2-Succinyl-L-arginine + 2 H2O <=> N2-Succinyl-L-ornithine + CO2 + 2 Ammonia (R04189, EC 3.5.3.23). Catalysed by succinylarginine dihydrolase: NCF85_09570.
Step 3: N2-Succinyl-L-ornithine => N-Succinyl-L-glutamate 5-semialdehyde. Reaction R04217. No gene is listed for this step.
Step 4: N-Succinyl-L-glutamate 5-semialdehyde => N-Succinyl-L-glutamate. N-Succinyl-L-glutamate 5-semialdehyde + NAD+ + H2O <=> N-Succinyl-L-glutamate + NADH + H+ (R05049, EC 1.2.1.71). Catalysed by succinylglutamic semialdehyde dehydrogenase: astD (NCF85_09270).
Step 5: N-Succinyl-L-glutamate => L-Glutamate. Reaction R00411. No gene is listed for this step.

Further reactions
  N4-Acetylaminobutanal => 4-Acetamidobutanoate. N4-Acetylaminobutanal + NAD+ + H2O <=> 4-Acetamidobutanoate + NADH + H+ (R05050, EC 1.2.1.3). Catalysed by aldehyde dehydrogenase (NAD+): NCF85_11170.
  (S)-1-Pyrroline-5-carboxylate <=> L-Proline. L-Proline + NAD+ <=> (S)-1-Pyrroline-5-carboxylate + NADH + H+ (R01248, EC 1.5.1.2). Catalysed by pyrroline-5-carboxylate reductase: NCF85_07165.
  L-Ornithine => Putrescine. L-Ornithine <=> Putrescine + CO2 (R00670, EC 4.1.1.17). Catalysed by ornithine decarboxylase: NCF85_03655.
  4-Guanidinobutanamide => 4-Guanidinobutanoate. 4-Guanidinobutanamide + H2O <=> 4-Guanidinobutanoate + Ammonia (R03180, EC 3.5.1.4). Catalysed by amidase: NCF85_01795, NCF85_04130.
  Agmatine => N-Carbamoylputrescine. Agmatine + H2O <=> N-Carbamoylputrescine + Ammonia (R01416, EC 3.5.3.12). Catalysed by agmatine deiminase: NCF85_16400.
  N-Carbamoylputrescine => Putrescine. N-Carbamoylputrescine + H2O <=> Putrescine + CO2 + Ammonia (R01152, EC 3.5.1.53). Catalysed by N-carbamoylputrescine amidase: aguB (NCF85_11910).
  4-Aminobutyraldehyde => 4-Aminobutanoate. 4-Aminobutyraldehyde + NADP+ + H2O <=> 4-Aminobutanoate + NADPH + H+ (R01986, EC 1.2.1.3). Catalysed by aldehyde dehydrogenase (NAD+): NCF85_11170.
  4-Aminobutyraldehyde => 4-Aminobutanoate. 4-Aminobutyraldehyde + NAD+ + H2O <=> 4-Aminobutanoate + NADH + H+ (R02549, EC 1.2.1.3). Catalysed by aldehyde dehydrogenase (NAD+): NCF85_11170.
  Agmatine => N1-[(S)-3-amino-3-carboxypropyl]agmatine. N1-[(S)-3-amino-3-carboxypropyl]agmatine + NADP+ + H2O <=> Agmatine + L-Aspartate 4-semialdehyde + NADPH + H+ (R13291, EC 1.5.1.55). Catalysed by carboxyaminopropylagmatine dehydrogenase: NCF85_03630.
  N1-[(S)-3-amino-3-carboxypropyl]agmatine => N1-(3-Aminopropyl)agmatine. N1-[(S)-3-amino-3-carboxypropyl]agmatine <=> N1-(3-Aminopropyl)agmatine + CO2 (R13284, EC 4.1.1.127). Catalysed by carboxyaminopropylagmatine decarboxylase: NCF85_03645.
  L-Glutamate 5-semialdehyde => L-Glutamate. L-Glutamate 5-semialdehyde + NAD+ + H2O <=> L-Glutamate + NADH + H+ (R00245, EC 1.2.1.88). Catalysed by RHH-type transcriptional regulator, proline utilization regulon repressor / proline dehydrogenase / delta 1-pyrroline-5-carboxylate dehydrogenase: putA.
  (S)-1-Pyrroline-5-carboxylate => L-Glutamate. (S)-1-Pyrroline-5-carboxylate + NAD+ + 2 H2O <=> L-Glutamate + NADH + H+ (R00707, EC 1.2.1.88). Catalysed by RHH-type transcriptional regulator, proline utilization regulon repressor / proline dehydrogenase / delta 1-pyrroline-5-carboxylate dehydrogenase: putA.
  L-Proline => Hydroxyproline. L-Proline + 2-Oxoglutarate + Oxygen <=> Hydroxyproline + Succinate + CO2 (R01252, EC 1.14.11.2). Catalysed by prolyl 4-hydroxylase: NCF85_02095, NCF85_08715, NCF85_09155, NCF85_11435.
  L-1-Pyrroline-3-hydroxy-5-carboxylate => Hydroxyproline. Hydroxyproline + NAD+ <=> L-1-Pyrroline-3-hydroxy-5-carboxylate + NADH + H+ (R03291, EC 1.5.1.2). Catalysed by pyrroline-5-carboxylate reductase: NCF85_07165.
  L-1-Pyrroline-3-hydroxy-5-carboxylate => Hydroxyproline. Hydroxyproline + NADP+ <=> L-1-Pyrroline-3-hydroxy-5-carboxylate + NADPH + H+ (R03293, EC 1.5.1.2). Catalysed by pyrroline-5-carboxylate reductase: NCF85_07165.
  L-4-Hydroxyglutamate semialdehyde => L-erythro-4-Hydroxyglutamate. L-erythro-4-Hydroxyglutamate + NADH + H+ <=> L-4-Hydroxyglutamate semialdehyde + NAD+ + H2O (R05051, EC 1.2.1.88). Catalysed by RHH-type transcriptional regulator, proline utilization regulon repressor / proline dehydrogenase / delta 1-pyrroline-5-carboxylate dehydrogenase: putA.
  L-1-Pyrroline-3-hydroxy-5-carboxylate => L-erythro-4-Hydroxyglutamate. L-1-Pyrroline-3-hydroxy-5-carboxylate + NAD+ + 2 H2O <=> L-erythro-4-Hydroxyglutamate + NADH + H+ (R04444, EC 1.2.1.88). Catalysed by RHH-type transcriptional regulator, proline utilization regulon repressor / proline dehydrogenase / delta 1-pyrroline-5-carboxylate dehydrogenase: putA.
  L-1-Pyrroline-3-hydroxy-5-carboxylate => L-erythro-4-Hydroxyglutamate. L-1-Pyrroline-3-hydroxy-5-carboxylate + NADP+ + 2 H2O <=> L-erythro-4-Hydroxyglutamate + NADPH + H+ (R04445, EC 1.2.1.88). Catalysed by RHH-type transcriptional regulator, proline utilization regulon repressor / proline dehydrogenase / delta 1-pyrroline-5-carboxylate dehydrogenase: putA.
  Peptide => L-Proline. Peptide + H2O <=> L-Proline + Peptide (R00135, EC 3.4.11.5). Catalysed by proline iminopeptidase: pip (NCF85_06530).

Name of this pathway: Arginine and proline metabolism - Qipengyuania citrea
KEGG pathway qci00330
Class: Metabolism > Amino acid metabolism

Modules complete in this genome
  Proline biosynthesis, glutamate => proline (M00015)
  Proline degradation, proline => glutamate (M00970)
